A KEGG organism pathway
Organism: Lachnoclostridium sp. YL32 (Prokaryotes > Bacteria > Clostridia > Lachnoclostridium)
Projected from a reference pathway through KEGG orthologs, so not all of it need apply to this organism.

[Genes]
- A4V08_20560: 5-formyltetrahydrofolate cyclo-ligase [K01934; EC 6.3.3.2]
- A4V08_20845: 5-formyltetrahydrofolate cyclo-ligase [K01934; EC 6.3.3.2]
- A4V08_27125: diacylglycerol kinase [K00287; EC 1.5.1.3]
- A4V08_27130: diacylglycerol kinase [K00287; EC 1.5.1.3]
- glyA (A4V08_24820): serine hydroxymethyltransferase [K00600; EC 2.1.2.1]
- A4V08_27120: thymidylate synthase [K00560; EC 2.1.1.45]
- A4V08_05225: homocysteine methyltransferase [K00548; EC 2.1.1.13]

This pathway is Folate transport and metabolism - Lachnoclostridium sp. YL32.
KEGG pathway lacy04981
Class: Organismal Systems > Digestive system
